MapMan bin: RNA processing > organelle machinery > RNA modification > C-to-U RNA editing > RNA editing co-factor (WTG1)
Species: Allium sativum
Database: MapMan bin assignment (PLAZA 5.0)
Identifier: 16.11.3.3.5
Parent bin: RNA processing > organelle machinery > RNA modification > C-to-U RNA editing

Genes assigned to this bin (1):
- Asa2G01705
